One subsystem of EMBL GEMs Tropicibacter multivorans CECT 7557, a genome-scale metabolic model of Tropicibacter multivorans CECT 7557: 3 reactions and 2 genes.
The model file names no subsystems; reactions are grouped by the subsystem or pathway that their identifiers have in BiGG, VMH, KEGG or MetaCyc, so a group may be only a fragment of its pathway.

reaction | equation | compartment | EC | gene rule | PMID
L-2,3,4,5-tetrahydrodipicolinate N2-acetyltransferase | Acetyl-CoA + H2O + 2,3,4,5-Tetrahydrodipicolinate → CoA + N-Acetyl-L-2-amino-6-oxopimelate | cytosol | 2.3.1.89 | WP_058288264.1 | -
E N-acetyl-L,L-diaminopimelate aminotransferase | L-Glutamate + N-Acetyl-L-2-amino-6-oxopimelate ⇌ 2-Oxoglutarate + N6-Acetyl-LL-2,6-diaminoheptanedioate | cytosol | 2.6.1.- | WP_058289194.1 | -
N-acetyl-L,L-diaminopimelate deacetylase | H2O + N6-Acetyl-LL-2,6-diaminoheptanedioate ⇌ LL-2,6-Diaminoheptanedioate + Acetate | cytosol | 3.5.1.47 | - | -

Genes: WP_058289194.1, WP_058288264.1

Subsystem: Lysine biosynthesis